Multi-process regulation > Programmed Cell Death (PCD) system > PCD suppressor protein kinase (ADI3)
Carica papaya, MapMan bin assignment (PLAZA 5.0)

Identifier: 27.2.7
Parent bin: Multi-process regulation > Programmed Cell Death (PCD) system

Genes assigned to this bin (1):
- Cpa.g.c40198
